Organism: Fulvimonas soli. Proteins placed by automatic annotation (unreviewed entries).

Sub-pathway: (R)-lactate from methylglyoxal
Step 2 of 2: hydroxyacylglutathione hydrolase (EC 3.1.2.6). Genes: gloB (C7456_101356, A0A316IHK3)
  an S-(2-hydroxyacyl)glutathione + H2O = a 2-hydroxy carboxylate + glutathione + H(+) [RHEA:21864]

Not placed at a step:
Other members. Genes: C7456_103226 (A0A316IES0)

Pathway: methylglyoxal degradation (secondary metabolite metabolism) in Fulvimonas soli.
